Organism: Solemya velesiana gill symbiont. Proteins placed by automatic annotation (unreviewed entries).

Sub-pathway: L-isoleucine from 2-oxobutanoate
Step 1 of 4: acetolactate synthase (EC 2.2.1.6). Genes: BOW51_11460 (A0A1T2KR91), BOW51_11465 (A0A1T2KRR1)
  2 pyruvate + H(+) = (2S)-2-acetolactate + CO2 [RHEA:25249]
Step 2 of 4: ketol-acid reductoisomerase (NADP(+)) (EC 1.1.1.86); ketol-acid reductoisomerase [NAD(P)(+)] (EC 1.1.1.383). Genes: ilvC (BOW51_11455, A0A1T2KRR2)
  (2R)-2,3-dihydroxy-3-methylbutanoate + NADP(+) = (2S)-2-acetolactate + NADPH + H(+) [RHEA:22068]
  (2R,3R)-2,3-dihydroxy-3-methylpentanoate + NADP(+) = (S)-2-ethyl-2-hydroxy-3-oxobutanoate + NADPH + H(+) [RHEA:13493]
Step 3 of 4: dihydroxy-acid dehydratase (EC 4.2.1.9). Genes: ilvD (BOW51_07660, A0A1T2KTZ8)
  (2R,3R)-2,3-dihydroxy-3-methylpentanoate = (S)-3-methyl-2-oxopentanoate + H2O [RHEA:27694]
  (2R)-2,3-dihydroxy-3-methylbutanoate = 3-methyl-2-oxobutanoate + H2O [RHEA:24809]
Step 4 of 4: branched-chain-amino-acid transaminase (EC 2.6.1.42). Genes: ilvE (BOW51_03935, A0A1T2KWG6)
  L-isoleucine + 2-oxoglutarate = (S)-3-methyl-2-oxopentanoate + L-glutamate [RHEA:24801]
  L-leucine + 2-oxoglutarate = 4-methyl-2-oxopentanoate + L-glutamate [RHEA:18321]
  L-valine + 2-oxoglutarate = 3-methyl-2-oxobutanoate + L-glutamate [RHEA:24813]

Pathway: L-isoleucine biosynthesis (amino-acid biosynthesis) in Solemya velesiana gill symbiont.
